Organism: Caenorhabditis elegans
Category: Metabolite Pathway / Metabolic
Propagated by homology from SMP0015896

Reactions and transport
1. Dihydroxyacetone phosphate + Hydrogen Ion + NADH => NAD + Glycerol 3-phosphate; enzyme: Glycerol-3-phosphate dehydrogenase [NAD(+)], cytoplasmic (gpdh-2); in Cytosol
2. long-chain fatty acyl-CoA + Glycerol 3-phosphate => 1-acyl-sn-glycerol 3-phosphate + Coenzyme A; enzyme: Probable glycerol-3-phosphate acyltransferase, mitochondrial (acl-6); EC 2.3.1.15; in Mitochondrial Outer Membrane
3. Transport: 1-acyl-sn-glycerol 3-phosphate [Mitochondrial Outer Membrane] <=> 1-acyl-sn-glycerol 3-phosphate [Endoplasmic Reticulum Membrane]; spontaneous
4. 1-acyl-sn-glycerol 3-phosphate + long-chain fatty acyl-CoA => 1,2-diacyl-sn-glycerol 3-phosphate + Coenzyme A; enzyme: Putative 1-acyl-sn-glycerol-3-phosphate acyltransferase acl-1 (acl-1); EC 2.3.1.51; in Endoplasmic Reticulum Membrane
5. Water + 1,2-diacyl-sn-glycerol 3-phosphate => Phosphate + 1,2-diacyl-sn-glycerol; enzyme: LiPIN (Mammalian lipodystrophy associated) homolog (lpin-1); EC 3.1.3.4; in Endoplasmic Reticulum Membrane
6. long-chain fatty acyl-CoA + 1,2-diacyl-sn-glycerol => triglyceride + Coenzyme A; enzyme: O-acyltransferase (mboa-2); EC 2.3.1.20; in Endoplasmic Reticulum Membrane

Linked pathways
Glycolysis via Dihydroxyacetone phosphate

Proteins
Probable glycerol-3-phosphate dehydrogenase 2 (gpdh-2, P34517); O-acyltransferase (mboa-2, Q9NCE1); LiPIN (Mammalian lipodystrophy associated) homolog (lpin-1, Q9XXT5); Putative 1-acyl-sn-glycerol-3-phosphate acyltransferase acl-1 (acl-1, Q93841); Probable glycerol-3-phosphate acyltransferase, mitochondrial (acl-6, Q22949)

Metabolites
1,2-diacyl-sn-glycerol; 1,2-diacyl-sn-glycerol 3-phosphate; 1-acyl-sn-glycerol 3-phosphate; Coenzyme A; Dihydroxyacetone phosphate; Glycerol 3-phosphate; Hydrogen Ion; NAD; NADH; Phosphate; Water; long-chain fatty acyl-CoA; triglyceride

Summary
A triglyceride (TG, triacylglycerol, TAG, or triacylglyceride) is an ester derived from glycerol and three fatty acids. De novo biosynthesis of triglycerides is also known as the phosphatidic acid pathway, and it is mainly associated with the liver and adipose tissue. All membrane-localized enzymes are coloured dark green in the image. First, dihydroxyacetone phosphate (or glycerone phosphate) from glycolysis is used by the cytosolic enzyme glycerol-3-phosphate dehydrogenase [NAD(+)] to synthesize sn-glycerol 3-phosphate. Second, the mitochondrial outer membrane enzyme glycerol-3-phosphate acyltransferase esterifies an acyl-group to the sn-1 position of sn-glycerol 3-phosphate to form 1-acyl-sn-glycerol 3-phosphate (lysophosphatidic acid or LPA). The next three steps are localized to the endoplasmic reticulum membrane. The enzyme 1-acyl-sn-glycerol-3-phosphate acyltransferase converts LPA into phosphatidic acid (1,2-diacyl-sn-glycerol 3-phosphate) by esterifying an acyl-group to the sn-2 position of the glycerol backbone. Next, magnesium-dependent phosphatidate phosphatase catalyzes the conversion of phosphatidic acid into diacylglycerol. Last, the enzyme diacylglycerol O-acyltransferase synthesizes triacylglycerol from diacylglycerol and a fatty acyl-CoA.

References
PMID 8944226, PMID 28978773, PMID 26121959, PMID 7906398, PMID 9851916, PMID 11171173

Pathway: De Novo Triacylglycerol Biosynthesis (SMP0082407, PW083425)